# Vesicle trafficking > post-Golgi trafficking > clathrin coated vesicle (CCV) machinery > AP-1 trans-Golgi network cargo adaptor complex > large subunit beta (AP1/2B)

Organism: Sorghum bicolor
Source: MapMan bin assignment (PLAZA 5.0)

Genes assigned to this bin (1):
- LOC8155720 (beta-adaptin-like protein C)

Identifier: 22.3.1.2.2
Parent bin: Vesicle trafficking > post-Golgi trafficking > clathrin coated vesicle (CCV) machinery > AP-1 trans-Golgi network cargo adaptor complex
